A KEGG organism pathway
Organism: Sphingobium chlorophenolicum (Prokaryotes > Bacteria > Alphaproteobacteria > Sphingobium)
The steps and any description are KEGG's general ones. This genome's genes are matched to them by orthology.

Reactions:
Palmitoyl-CoA => Hexadecanoic acid. Palmitoyl-CoA + H2O <=> CoA + Hexadecanoic acid (R01274, EC 3.1.2.2, 3.1.2.20, 3.1.2.-). Catalysed by acyl-CoA thioesterase I: Sphch_3409; acyl-CoA thioesterase II: Sphch_3608; acyl-CoA thioesterase: Sphch_1065, Sphch_2289.

The pathway described above: Biosynthesis of unsaturated fatty acids - Sphingobium chlorophenolicum
KEGG pathway sch01040
Class: Metabolism > Lipid metabolism
